1,6-anhydro-N-acetylmuramate degradation in Pandoraea morbifera

Class: Amino-sugar metabolism. Proteins placed by automatic annotation (unreviewed entries).

Member: anhydro-N-acetylmuramic acid kinase (EC 2.7.1.170). Genes: anmK (PMO31116_00838, A0A5E4SNL2)
  1,6-anhydro-N-acetyl-beta-muramate + ATP + H2O = N-acetyl-D-muramate 6-phosphate + ADP + H(+) [RHEA:24952]
